Organism: Aquarana catesbeiana. Proteins placed by automatic annotation (unreviewed entries).

Member: prostaglandin-E synthase (EC 5.3.99.3). Genes: AB205_0111950 (A0A2G9RCT7)
  prostaglandin H2 = prostaglandin E2 [RHEA:12893]
  prostaglandin H2 = (12S)-hydroxy-(5Z,8E,10E)-heptadecatrienoate + malonaldehyde [RHEA:48644]
Member. Genes: AB205_0178360 (A0A2G9NCD9)
  (9Z,12Z)-octadecadienoate + AH2 + O2 = (9S)-hydroxy-(10E,12Z)-octadecadienoate + A + H2O [RHEA:75459]
  (9Z,12Z)-octadecadienoate + AH2 + O2 = (13S)-hydroxy-(9Z,11E)-octadecadienoate + A + H2O [RHEA:75451]
  (9Z,12Z)-octadecadienoate + AH2 + O2 = (13R)-hydroxy-(9Z,11E)-octadecadienoate + A + H2O [RHEA:75455]
  (9Z,12Z)-octadecadienoate + AH2 + O2 = (9R)-hydroxy-(10E,12Z)-octadecadienoate + A + H2O [RHEA:75447]

Pathway: prostaglandin biosynthesis (lipid metabolism) in Aquarana catesbeiana.
